Organism: Manihot esculenta
Source: MapMan bin assignment (MapMan store resource 540)

Genes assigned to this bin (4):
- LOC110617783 (bifunctional UDP-glucose 4-epimerase and UDP-xylose 4-epimerase 1)
- LOC110609783 (UDP-glucose 4-epimerase 5)
- LOC110626082 (UDP-glucose 4-epimerase 5)
- LOC110609162 (bifunctional UDP-glucose 4-epimerase and UDP-xylose 4-epimerase 1)

MapMan bin: Carbohydrate metabolism > nucleotide sugar biosynthesis > UDP-D-glucose 4-epimerase
Identifier: 3.13.8
Parent bin: Carbohydrate metabolism > nucleotide sugar biosynthesis
